Organism: Chlamydomonas reinhardtii
Source: MapMan bin assignment (PLAZA 5.0)

Condensin I/II complex (2):
- CHLRE_12g493400v5 (uncharacterized protein)
- CHLRE_02g086650v5 (uncharacterized protein)

Condensin I complex (3):
CHLRE_10g432500v5, CHLRE_13g589300v5, CHLRE_08g362500v5

Condensin II complex (3):
CHLRE_05g241150v5 CHLRE_06g262800v5 CHLRE_09g408900v5

MapMan bin: Cell cycle organisation > mitosis and meiosis > chromatin condensation
Identifier: 13.3.1
Parent bin: Cell cycle organisation > mitosis and meiosis
Child terms with annotated genes: Cell cycle organisation > mitosis and meiosis > chromatin condensation > condensin I/II complex (2); Cell cycle organisation > mitosis and meiosis > chromatin condensation > condensin I complex (3); Cell cycle organisation > mitosis and meiosis > chromatin condensation > condensin II complex (3)
